EMBL GEMs Thiomicrorhabdus arctica DSM 13458: Folate Metabolism
Organism: Thiomicrorhabdus arctica DSM 13458
10 reactions and 7 genes.
The model file names no subsystems; reactions are grouped by the subsystem or pathway that their identifiers have in BiGG, VMH, KEGG or MetaCyc, so a group may be only a fragment of its pathway.

reaction | equation | compartment | EC | gene rule | PMID
GCALDD: Glycolaldehyde dehydrogenase | Glycolaldehyde + H2O + NAD+ -> Glycolate + 2 H+ + NADH | cytosol | 1.2.1.21 | - | -
HPPK: 2-amino-4-hydroxy-6-hydroxymethyldihydropteridine diphosphokinase | ATP + 2 Amino 4 hydroxy 6 hydroxymethyl 7 8 dihydropteridine -> AMP + H+ + 2 Amino 4 hydroxy 6 hydroxymethyl 7 8 dihydropteridine diphosphate | cytosol | - | - | -
FOLD3: Dihydropteroate synthase | 4-Aminobenzoate + 2 Amino 4 hydroxy 6 hydroxymethyl 7 8 dihydropteridine diphosphate -> Dihydropteroate + Diphosphate | cytosol | 2.5.1.15 | WP_019555918.1 | -
MTHFD: Methylenetetrahydrofolate dehydrogenase (NADP) | 5,10-Methylenetetrahydrofolate + NADP+ <-> 5,10-Methenyltetrahydrofolate + NADPH | cytosol | 1.5.1.5 | WP_019556648.1 | -
MTHFC: Methenyltetrahydrofolate cyclohydrolase | H2O + 5,10-Methenyltetrahydrofolate <-> 10-Formyltetrahydrofolate + H+ | cytosol | 3.5.4.9 | WP_019556648.1 or WP_019557780.1 | -
FTHFD: Formyltetrahydrofolate deformylase | 10-Formyltetrahydrofolate + H2O -> Formate + H+ + 5,6,7,8-Tetrahydrofolate | cytosol | 3.5.1.10 | WP_019557329.1 | -
FTHFLi: Formate-tetrahydrofolate ligase | ATP + Formate + 5,6,7,8-Tetrahydrofolate -> 10-Formyltetrahydrofolate + ADP + Phosphate | cytosol | 6.3.4.3 | WP_019557780.1 | -
THFAT: Tetrahydrofolate aminomethyltransferase | H2O + 5,10-Methenyltetrahydrofolate -> 5-Formyltetrahydrofolate + H+ | cytosol | 2.1.2.10 | WP_019556406.1 | -
FOMETRi: Aminomethyltransferase | 5-Formyltetrahydrofolate + H+ -> H2O + 5,10-Methenyltetrahydrofolate | cytosol | 2.1.2.10 | WP_019556424.1 | -
MTHFR3: 5 10 methylenetetrahydrofolatereductase  NADPH | 2 H+ + 5,10-Methylenetetrahydrofolate + NADPH -> 5-Methyltetrahydrofolate + NADP+ | cytosol | 1.5.1.20 | WP_026329724.1 | -